MapMan bin: Cytoskeleton organisation > microtubular network > Kinesin microtubule-based motor protein activities > motor protein (Kinesin-6)
Species: Populus trichocarpa
Database: MapMan bin assignment (PLAZA 5.0)
Identifier: 20.1.3.5
Parent bin: Cytoskeleton organisation > microtubular network > Kinesin microtubule-based motor protein activities

Genes assigned to this bin (1):
- LOC7482396 (kinesin-like protein KIN-6)
